Pathway: Phenylalanine metabolism - Bacillus amyloliquefaciens XH7
KEGG pathway bxh00360
Organism: Bacillus amyloliquefaciens XH7 (Prokaryotes > Bacteria > Bacilli > Bacillus)
Projected from a reference pathway through KEGG orthologs, so not all of it need apply to this organism.
Class: Metabolism > Amino acid metabolism

## Reactions
- (3S)-3-Hydroxyadipyl-CoA => 3-Oxoadipyl-CoA. (3S)-3-Hydroxyadipyl-CoA + NAD+ <=> 3-Oxoadipyl-CoA + NADH + H+ (R06941, EC 1.1.1.157). Catalysed by 3-hydroxybutyryl-CoA dehydrogenase: mmgB (BAXH7_02525).
- Phenylpyruvate <=> L-Phenylalanine. L-Phenylalanine + 2-Oxoglutarate <=> Phenylpyruvate + L-Glutamate (R00694, EC 2.6.1.1, 2.6.1.9). Catalysed by aspartate aminotransferase: aspB (BAXH7_01210); histidinol-phosphate aminotransferase: hisC (BAXH7_01181); aspartate aminotransferase: yhdR (BAXH7_00931).
- D-Phenylalanine <=> Phenylpyruvate. D-Phenylalanine + 2-Oxoglutarate <=> Phenylpyruvate + D-Glutamate (R01582, EC 2.6.1.21). Catalysed by D-alanine transaminase: dat (BAXH7_00942).
